Response to iron deficiency

Organism: Marchantia polymorpha
Source: Plant Reactome R-MPO-9025714

Inferred computationally, by protein orthology, from the curated rice pathway; names of forms and residue numbers follow that pathway's proteins.

Parent pathway: Inorganic nutrients metabolism
Contains the pathways:
- Mugineic acid biosynthesis (followed by: Iron uptake and transport in root vascular system)
- Iron uptake and transport in root vascular system

Members (sub-pathways included) (10): Mp2g01400, Mp2g16940, Mp3g15120, Mp4g15260, Mp5g08570, Mp7g08040, Mp7g09820, Mp7g09850, Mp7g11150, Mp8g03230